One subsystem of Roseitalea-porphyridii (paromita98/RECONSTRUCTION-OF-GENOME-SCALE-METABOLIC-MODEL), a genome-scale metabolic model of Roseitalea porphyridii: 5 reactions and 2 genes.

- H2O + UDP-3-O-(beta-hydroxymyristoyl)-N-acetylglucosamine ⇌ Acetate + UDP-3-O-(beta-hydroxymyristoyl)-D-glucosamine in the cytosol. UDP-3-O-[(3R)-3-hydroxymyristoyl]-N-acetylglucosamine amidohydrolase (EC 3.5.1.108), encoded by NZ_CP036532_1_2726010_2725153. KEGG R04587; MetaNetX MNXR105110.
- UDP-3-O-(beta-hydroxymyristoyl)-D-glucosamine + HMA → H+ + UDP-2,3-bis(3-hydroxytetradecanoyl)glucosamine + ACP in the cytosol. (3R)-3-hydroxymyristoyl-[acyl-carrier protein]:UDP-3-O-[(3R)-3-hydroxymyristoyl]-alpha-D-glucosamine N-acetyltransferase (EC 2.3.1.191), encoded by NZ_CP036532_1_1787333_1788391. KEGG R04550; MetaNetX MNXR105007.
- H2O + UDP-2,3-bis(3-hydroxytetradecanoyl)glucosamine → 2 H+ + UMP + Lipid X in the cytosol. UDP-2,3-bis[(3R)-3-hydroxymyristoyl]-alpha-D-glucosamine 2,3-bis[(3R)-3-hydroxymyristoyl]-beta-D-glucosaminyl 1-phosphate phosphohydrolase (EC 3.6.1.54), no gene assigned. KEGG R04549; MetaNetX MNXR105170.
- UDP-2,3-bis(3-hydroxytetradecanoyl)glucosamine + Lipid X ⇌ UDP + Lipid A disaccharide in the cytosol. UDP-2,3-bis(3-hydroxytetradecanoyl)glucosamine:2,3-bis-(3-hydroxytetradecanoyl)-alpha-D-glucosaminyl-1-phosphate 2,3-bis(3-hydroxytetradecanoyl)-glucosaminyltransferase (EC 2.4.1.182), no gene assigned. KEGG R04606; MetaNetX MNXR101119.
- ATP + Lipid A disaccharide → H+ + ADP + Lipid IV(A) in the cytosol. ATP:2,3,2',3'-tetrakis(3-hydroxytetradecanoyl)-D-glucosaminyl-beta-D-1,6-glucosaminyl-alpha-phosphate 4-O'-phosphotransferase (EC 2.7.1.130), no gene assigned. KEGG R04657; MetaNetX MNXR104762.

Subsystem: lipid IVA biosynthesis (2,3-diamino-2,3-dideoxy-D-glucopyranose-containing)